# Aminobenzoate degradation - Bacillus cereus biovar anthracis CI
KEGG pathway bal00627
Organism: Bacillus cereus biovar anthracis CI (Prokaryotes > Bacteria > Bacilli > Bacillus)
The steps and any description are KEGG's general ones. This genome's genes are matched to them by orthology.
Class: Metabolism > Xenobiotics biodegradation and metabolism

## Reactions
  Parathion => Paraoxon. Parathion + [Reduced NADPH---hemoprotein reductase] + Oxygen <=> Paraoxon + [Oxidized NADPH---hemoprotein reductase] + Sulfur + H2O (R05259, EC 1.14.14.1). Catalysed by cytochrome P450 / NADPH-cytochrome P450 reductase: BACI_c31660.
  Benzamide => Benzoate. Benzamide + H2O <=> Benzoate + Ammonia (R05590, EC 3.5.1.4). Catalysed by amidase: gatA2 (BACI_c19040), gatA3 (BACI_c20330), BACI_c25730.
  3-Hydroxy-5-oxohexanoate => 3-Hydroxy-5-oxohexanoyl-CoA. 3-Hydroxy-5-oxohexanoate + Acetyl-CoA <=> 3-Hydroxy-5-oxohexanoyl-CoA + Acetate (R07832, EC 2.8.3.8). Catalysed by acetate CoA/acetoacetate CoA-transferase alpha subunit: atoD (BACI_c22560); acetate CoA/acetoacetate CoA-transferase beta subunit: atoA (BACI_c22570).

## Compounds on the reference map, across all species
Catechol; Anthranilate; Phenol; 4-Hydroxybenzoate; Benzoate; 2,3-Dihydroxybenzoate; 3,4-Dihydroxybenzoate; Benzaldehyde; Aniline; p-Benzoquinone; Benzoyl-CoA; Hydroquinone; 4-Aminobenzoate; 3-Hydroxyanthranilate; 4-Hydroxybenzaldehyde; 4-Hydroxy-3-methoxy-benzaldehyde; 4-Nitrophenol; Crotonoyl-CoA; 1,2,3-Trihydroxybenzene; (S)-3-Hydroxybutanoyl-CoA; Gallate; o-Methoxyphenol; (R)-Mandelate; (S)-Mandelate; 2-Aminophenol; alpha-Oxo-benzeneacetic acid; Phloroglucinol; 2-Maleylacetate; 4-Nitrocatechol; Anthraniloyl-CoA; 4-Hydroxyaniline; Hydroxylaminobenzene; Phenolic phosphate; Benzene-1,2,4-triol; 4-Hydroxybenzoyl-CoA; (S)-4-Hydroxymandelate; 4-Nitrophenyl phosphate; 4-Hydroxyphenylglyoxylate; 2-Pyrone-4,6-dicarboxylate; 2-Aminomuconate semialdehyde; (1E)-4-Oxobut-1-ene-1,2,4-tricarboxylate; 4-Carboxy-2-hydroxymuconate semialdehyde; 2-Amino-5-oxocyclohex-1-enecarbonyl-CoA; 3-O-Methylgallate; Benzoyl phosphate; Vanillyl alcohol; 4-Aminobenzenesulfonate; Terephthalate; Parathion; Aminoparathion; Paraoxon; Diethylthiophosphoric acid; Diethylphosphoric acid; Vanillate; 4-Carboxy-4'-sulfoazobenzene; 4-Sulfocatechol; 3-Sulfomuconate; 4-Sulfolactone; Dihydrophloroglucinol; Nitrobenzene; Nitrosobenzene; 2-Hydroxy-1,4-benzoquinone; (R)-Mandelamide; 1,4-Cyclohexanedione; Benzonitrile; Benzamide; Syringic acid; 3-Nitrophenol; 3-Hydroxyaminophenol; Aminohydroquinone; Phenylboronic acid; o-Nitrobenzoate; o-Hydroxylaminobenzoate; Cyclopropanecarboxylate; Cyclopropanecarboxyl-CoA; 3-Hydroxy-5-oxohexanoate; 3-Hydroxy-5-oxohexanoyl-CoA; Thiobenzamide; Thiobenzamide S-oxide; Thiobenzamide S,S-dioxide; 5-Carboxyvanillic acid; 4-Carboxy-2-hydroxy-6-methoxy-6-oxohexa-2,4-dienoate; 5,5'-Dehydrodivanillate; 2,2',3-Trihydroxy-3'-methoxy-5,5'-dicarboxybiphenyl; 4-[2-(5-Carboxy-2-hydroxy-3-methoxyphenyl)-2-oxoethylidene]-2-hydroxy-2-pentenedioate; 4-Aminocatechol

## Related pathways
  Benzoate degradation; Tryptophan metabolism
